Lyases: carbon-oxygen lyases (EC 4.2) in the metabolic network bigg_iJO1366 of Escherichia coli (strain K12)

- HCO3 equilibration reaction (HCO3E): hydrogencarbonate + H(+) <=> CO2 + H2O [cytoplasm]. Genes: can or cynT. EC 4.2.1.1
- Imidazoleglycerol-phosphate dehydratase (IGPDH): D-erythro-1-(imidazol-4-yl)glycerol 3-phosphate => 3-(imidazol-4-yl)-2-oxopropyl phosphate + H2O [cytoplasm]. Genes: hisB. EC 4.2.1.19
- Methylglyoxal synthase (MGSA): dihydroxyacetone phosphate => methylglyoxal + phosphate [cytoplasm]. Genes: mgsA. EC 4.2.3.3
- Porphobilinogen synthase (PPBNGS): 2 5-aminolevulinate => H(+) + porphobilinogen + 2 H2O [cytoplasm]. Genes: hemB. EC 4.2.1.24
- L(+)-tartrate dehydratase (TARTD): (2R,3R)-tartrate => oxaloacetate + H2O [cytoplasm]. Genes: ttdA and ttdB. EC 4.2.1.32
- Threonine synthase (THRS): O-phospho-L-homoserine + H2O => L-threonine + phosphate [cytoplasm]. Genes: thrC. EC 4.2.3.1
- Uroporphyrinogen-III synthase (UPP3S): hydroxymethylbilane => uroporphyrinogen III + H2O [cytoplasm]. Genes: hemD. EC 4.2.1.75
- 3-hydroxyacyl-CoA dehydratase (3-hydroxytetradecanoyl-CoA) (ECOAH6): (2E)-tetradecenoyl-CoA + H2O <=> (3S)-hydroxytetradecanoyl-CoA [cytoplasm]. Genes: fadB or fadJ. EC 4.2.1.17
- 2-oxopent-4-enoate hydratase (OP4ENH): 2-hydroxypenta-2,4-dienoic acid + H2O => 4-hydroxy-2-oxopentanoic acid [cytoplasm]. Genes: mhpD. EC 4.2.1.80
- Cyanate aminohydrolase (CYNTAH): hydrogencarbonate + 3 H(+) + cyanate => 2 CO2 + NH4(+) [cytoplasm]. Genes: cynS. EC 4.2.1.104
- 2-methylisocitrate dehydratase (MICITDr): (2S,3R)-3-hydroxybutane-1,2,3-tricarboxylate <=> 2-methyl-cis-aconitate + H2O [cytoplasm]. Genes: acnB. EC 4.2.1.99
- 3-Oxo-glutaryl-[ACP] methyl ester dehydratase (OGMEACPD): 3-Hydroxyglutaryl-[acyl-carrier protein] methyl ester => Enoylglutaryl-[acyl-carrier protein] methyl ester + H2O [cytoplasm]. Genes: fabZ. EC 4.2.1.59
- 3-Oxo-pimeloyl-[ACP] methyl ester dehydratase (OPMEACPD): 3-Hydroxypimeloyl-[acyl-carrier protein] methyl ester => Enoylpimeloyl-[acyl-carrier protein] methyl ester + H2O [cytoplasm]. Genes: fabZ. EC 4.2.1.59
- Tryptophan synthase (indoleglycerol phosphate) (TRPS1): 2 H(+) + (1S,2R)-1-C-(indol-3-yl)glycerol 3-phosphate + L-serine => L-tryptophan + glyceraldehyde 3-phosphate + H2O [cytoplasm]. Genes: trpA and trpB. EC 4.2.1.20
- Prephenate dehydratase (PPNDH): H(+) + prephenate => CO2 + 3-phenylpyruvate + H2O [cytoplasm]. Genes: pheA. EC 4.2.1.51
- Carnityl-CoA dehydratse (CRNCDH): (R)-carnitinyl-CoA <=> crotonobetainyl-CoA + H2O [cytoplasm]. Genes: caiD. EC 4.2.1.149
- 3-hydroxyacyl-[acyl-carrier-protein] dehydratase (n-C10:0) (3HAD100): (R)-3-Hydroxydecanoyl-[acyl-carrier protein] => Trans-Dec-2-enoyl-[acyl-carrier protein] + H2O [cytoplasm]. Genes: fabA or fabZ. EC 4.2.1.59
- 3-hydroxyacyl-[acyl-carrier-protein] dehydratase (n-C12:0) (3HAD120): (R)-3-Hydroxydodecanoyl-[acyl-carrier protein] => trans-Dodec-2-enoyl-[acp] + H2O [cytoplasm]. Genes: fabA or fabZ. EC 4.2.1.59
- 3-hydroxyacyl-[acyl-carrier-protein] dehydratase (n-C14:0) (3HAD140): (3R)-3-Hydroxytetradecanoyl-[acyl-carrier protein] => Trans-Tetradec-2-enoyl-[acyl-carrier protein] + H2O [cytoplasm]. Genes: fabA or fabZ. EC 4.2.1.59
- 3-hydroxyacyl-[acyl-carrier-protein] dehydratase (n-C16:0) (3HAD160): R-3-hydroxypalmitoyl-[acyl-carrier protein] => trans-Hexadec-2-enoyl-[acp] + H2O [cytoplasm]. Genes: fabA or fabZ. EC 4.2.1.59
- 3-hydroxyacyl-[acyl-carrier-protein] dehydratase (n-C18:0) (3HAD180): (R)-3-Hydroxyoctadecanoyl-[acyl-carrier protein] => (2E)-Octadecenoyl-[acp] + H2O [cytoplasm]. Genes: fabA or fabZ. EC 4.2.1.-, 4.2.1.61, 2.3.1.-
- 3-hydroxyacyl-[acyl-carrier-protein] dehydratase (n-C4:0) (3HAD40): (3R)-3-Hydroxyacyl-[acyl-carrier protein] => But-2-enoyl-[acyl-carrier protein] + H2O [cytoplasm]. Genes: fabA or fabZ. EC 4.2.1.58
- 3-hydroxyacyl-[acyl-carrier-protein] dehydratase (n-C6:0) (3HAD60): (R)-3-Hydroxyhexanoyl-[acyl-carrier protein] => Trans-Hex-2-enoyl-[acyl-carrier protein] + H2O [cytoplasm]. Genes: fabA or fabZ. EC 4.2.1.59
- 3-hydroxyacyl-[acyl-carrier-protein] dehydratase (n-C8:0) (3HAD80): (R)-3-Hydroxyoctanoyl-[acyl-carrier protein] => Trans-Oct-2-enoyl-[acyl-carrier protein] + H2O [cytoplasm]. Genes: fabA or fabZ. EC 4.2.1.59
- 3-dehydroquinate synthase (DHQS): 7-phospho-2-dehydro-3-deoxy-D-arabino-heptonate => 3-dehydroquinate + phosphate [cytoplasm]. Genes: aroB. EC 4.2.3.4
- 3-dehydroquinate dehydratase, irreversible (DHQTi): 3-dehydroquinate => 3-dehydroshikimate + H2O [cytoplasm]. Genes: aroD. EC 4.2.1.10
- 3-hydroxyacyl-CoA dehydratase (3-hydroxyhexanoyl-CoA) (ECOAH2): (2E)-hexenoyl-CoA + H2O <=> (3S)-hydroxyhexanoyl-CoA [cytoplasm]. Genes: fadB or fadJ. EC 4.2.1.17
- 3-hydroxyacyl-CoA dehydratase (3-hydroxydodecanoyl-CoA) (ECOAH5): (2E)-dodecenoyl-CoA + H2O <=> (3S)-3-hydroxydodecanoyl-CoA [cytoplasm]. Genes: fadB or fadJ. EC 4.2.1.17
- Aconitase (half-reaction A, Citrate hydro-lyase) (ACONTa): cis-aconitate + H2O <=> citrate [cytoplasm]. Genes: acnA or acnB. EC 4.2.1.3
- GDP-D-mannose dehydratase (GMAND): GDP-alpha-D-mannose => GDP-4-dehydro-alpha-D-rhamnose + H2O [cytoplasm]. Genes: gmd. EC 4.2.1.47
- 3-hydroxyacyl-CoA dehydratase (3-hydroxyoctadecanoyl-CoA) (ECOAH8): (2E)-octadecenoyl-CoA + H2O <=> (3S)-hydroxyoctadecanoyl-CoA [cytoplasm]. Genes: fadB or fadJ. EC 4.2.1.17
- Aconitase (half-reaction B, Isocitrate hydro-lyase) (ACONTb): cis-aconitate + H2O <=> isocitrate(3-) [cytoplasm]. Genes: acnA or acnB. EC 4.2.1.3
- 3-hydroxyacyl-CoA dehydratase (3-hydroxyhexadecanoyl-CoA) (ECOAH7): (2E)-hexadecenoyl-CoA + H2O <=> (3S)-hydroxyhexadecanoyl-CoA [cytoplasm]. Genes: fadB or fadJ. EC 4.2.1.17
- Glyoxalase III (GLYOX3): methylglyoxal + H2O => (R)-lactate + H(+) [cytoplasm]. EC 4.2.1.130
- 2-isopropylmalate hydratase (IPPMIb): 2-Isopropylmaleate + H2O <=> (2S)-2-isopropylmalate [cytoplasm]. Genes: leuC and leuD. EC 4.2.1.33
- 3-isopropylmalate dehydratase (IPPMIa): 2-Isopropylmaleate + H2O <=> (2R,3S)-3-isopropylmalate [cytoplasm]. Genes: leuC and leuD. EC 4.2.1.33
- Altronate hydrolase (ALTRH): D-altronate => 2-dehydro-3-deoxy-D-gluconate + H2O [cytoplasm]. Genes: uxaA. EC 4.2.1.7
- Galactonate dehydratase (GALCTND): D-galactonate => 2-dehydro-3-deoxy-D-galactonate + H2O [cytoplasm]. Genes: dgoD. EC 4.2.1.6
- D-mannonate hydrolyase (MNNH): D-mannonate => 2-dehydro-3-deoxy-D-gluconate + H2O [cytoplasm]. Genes: uxuA. EC 4.2.1.8
- Galactarate dehydratase (GALCTD): galactarate => 5-dehydro-4-deoxy-D-glucarate + H2O [cytoplasm]. Genes: garD. EC 4.2.1.42
- DTDPglucose 4,6-dehydratase (TDPGDH): dTDP-alpha-D-glucose => dTDP-4-dehydro-6-deoxy-alpha-D-glucose + 2 H(+) + H2O [cytoplasm]. Genes: rfbB or rffG. EC 4.2.1.46
- Glucarate dehydratase (GLCRD): D-glucarate => 5-dehydro-4-deoxy-D-glucarate + H2O [cytoplasm]. Genes: gudD or gudX. EC 4.2.1.40
- 2-methylcitrate dehydratase (MCITD): 2-methylcitrate => 2-methyl-cis-aconitate + H2O [cytoplasm]. Genes: prpD. EC 4.2.1.79
- Tryptophan synthase (indole) (TRPS2): indole + L-serine => L-tryptophan + H2O [cytoplasm]. Genes: trpA and trpB. EC 4.2.1.20
- O-succinylbenzoate-CoA synthase (SUCBZS): 2-succinyl-6-hydroxycyclohexa-2,4-diene-1-carboxylic acid => 2-succinylbenzoate + 2 H(+) + H2O [cytoplasm]. Genes: menC. EC 4.2.1.113
- 2-succinyl-6-hydroxy-2,4-cyclohexadiene 1-carboxylate synthase (SHCHCS3): 2 H(+) + 5-enolpyruvoyl-6-hydroxy-2-succinyl-cyclohex-3-ene-1-carboxylate => 2-succinyl-6-hydroxycyclohexa-2,4-diene-1-carboxylic acid + pyruvate [cytoplasm]. Genes: menH. EC 4.2.99.20
- 3-hydroxyacyl-CoA dehydratase (3-hydroxyoctanoyl-CoA) (ECOAH3): (2E)-octenoyl-CoA + H2O <=> (3S)-hydroxyoctanoyl-CoA [cytoplasm]. Genes: fadB or fadJ. EC 4.2.1.17
- 3-hydroxyacyl-CoA dehydratase (3-hydroxydecanoyl-CoA) (ECOAH4): (3S)-hydroxydecanoyl-CoA <=> (2E)-decenoyl-CoA + H2O [cytoplasm]. Genes: fadB or fadJ. EC 4.2.1.17
- N-acetylmuramate 6-phosphate hydrolase (ACM6PH): N-acetyl-beta-D-muramate 6-phosphate + H2O => N-acetyl-beta-D-glucosamine 6-phosphate + (R)-lactate [cytoplasm]. Genes: murQ. EC 4.2.1.126
- Tryptophan synthase (indoleglycerol phosphate) (TRPS3): 2 H(+) + (1S,2R)-1-C-(indol-3-yl)glycerol 3-phosphate => glyceraldehyde 3-phosphate + indole [cytoplasm]. Genes: trpA and trpB. EC 4.2.1.20
- Dihydroxy-acid dehydratase (2,3-dihydroxy-3-methylpentanoate) (DHAD2): (2R,3R)-2,3-dihydroxy-3-methylpentanoate => 3-methyl-2-oxopentanoate + H2O [cytoplasm]. Genes: ilvD. EC 4.2.1.9
- 3-hydroxyacyl-CoA dehydratase (3-hydroxybutanoyl-CoA) (ECOAH1): (3S)-3-hydroxybutanoyl-CoA <=> (2E)-butenoyl-CoA + H2O [cytoplasm]. Genes: fadB or fadJ. EC 4.2.1.17
- D(-)-tartrate dehydratase (DTARTD): (S,S)-tartrate => oxaloacetate + H2O [cytoplasm]. Genes: fumB. EC 4.2.1.81
- 6-phosphogluconate dehydratase (EDD): 6-phospho-D-gluconate => 2-dehydro-3-deoxy-6-phospho-D-gluconate + H2O [cytoplasm]. Genes: edd. EC 4.2.1.12
- Fumarase (FUM): (S)-malate <=> fumarate + H2O [cytoplasm]. Genes: fumA or fumB or fumC. EC 4.2.1.2
- 3-hydroxyacyl-[acyl-carrier-protein] dehydratase (n-C12:1) (3HAD121): (R)-3-hydroxy-cis-dodec-5-enoyl-[acyl-carrier protein] => Trans-3-cis-5-dodecenoyl-[acyl-carrier protein] + H2O [cytoplasm]. Genes: fabA or fabZ. EC 4.2.1.61
- 3-hydroxyacyl-[acyl-carrier-protein] dehydratase (n-C14:1) (3HAD141): (R)-3-hydroxy-cis-myristol-7-eoyl-[acyl-carrier protein] => Trans-3-cis-7-myristoleoyl-[acyl-carrier protein] + H2O [cytoplasm]. Genes: fabA or fabZ. EC 4.2.1.61
- 3-hydroxyacyl-[acyl-carrier-protein] dehydratase (n-C16:1) (3HAD161): (R)-3-hydroxy-cis-palm-9-eoyl-[acyl-carrier protein] => Trans-3-cis-9-palmitoleoyl-[acyl-carrier protein] + H2O [cytoplasm]. Genes: fabA or fabZ. EC 4.2.1.61
- 3-hydroxyacyl-[acyl-carrier-protein] dehydratase (n-C18:1) (3HAD181): (R)-3-hydroxy-cis-vacc-11-enoyl-[acyl-carrier protein] => Trans-3-cis-11-vacceoyl-[acyl-carrier protein] + H2O [cytoplasm]. Genes: fabA or fabZ. EC 4.2.1.61
- 4-Hydroxy-L-threonine synthase (4HTHRS): 4-(phosphooxy)-L-threonine + H2O => 4-hydroxy-L-threonine + phosphate [cytoplasm]. Genes: thrC. EC 4.2.3.1
- Chorismate synthase (CHORS): 5-O-(1-carboxyvinyl)-3-phosphoshikimate => chorismate + phosphate [cytoplasm]. Genes: aroC. EC 4.2.3.5
- 2,3-dehydroadipyl-CoA hydratase (DHACOAH): (3S)-3-hydroxyadipyl-CoA <=> 2,3-dehydroadipyl-CoA + H2O [cytoplasm]. Genes: paaF. EC 4.2.1.17
- Dihydroxy-acid dehydratase (2,3-dihydroxy-3-methylbutanoate) (DHAD1): (2R)-2,3-dihydroxy-3-methylbutanoate => 3-methyl-2-oxobutanoate + H2O [cytoplasm]. Genes: ilvD. EC 4.2.1.9
- Enolase (ENO): (2R)-2-phosphoglycerate <=> phosphoenolpyruvate + H2O [cytoplasm]. Genes: eno. EC 4.2.1.11
